Organism: Dioscorea rotundata

Inferred computationally, by protein orthology, from the curated rice pathway; names of forms and residue numbers follow that pathway's proteins.

Steps (the source gives no order):

Step 1. Expression of XXT1
Outputs: DRNTG_15919
Compartment: cell wall

Step 2. Expression of CSLD1
Outputs: Homologues of CSLD1
Compartment: plasma membrane
Where:
  Homologues of CSLD1 = any of LOC120265460, DRNTG_11820, DRNTG_31475

Step 3. Expression of EXPA17
Outputs: LOC120284128
Compartment: cell wall

Step 4. Expression of SNDP1
Outputs: Homologues of SNDP1
Compartment: plasma membrane
Where:
  Homologues of SNDP1 = any of DRNTG_12220, LOC120280425

Step 5. Expression of NOX3
Outputs: LOC120282010
Compartment: plasma membrane

Step 6. Expression of ABIL2
Outputs: Homologues of PP2C-like
Compartment: cytosol
Where:
  Homologues of PP2C-like = any of LOC120258060, LOC120253045, DRNTG_19717, DRNTG_19196

Step 7. Expression of SAPK10
Outputs: Homologues of SnRK2-like
Compartment: cytosol
Where:
  Homologues of SnRK2-like = any of DRNTG_00877, LOC120252875, LOC120277318

Genes (15): DRNTG_00877, DRNTG_11820, DRNTG_12220, DRNTG_15919, DRNTG_19196, DRNTG_19717, DRNTG_31475, LOC120252875, LOC120253045, LOC120258060, LOC120265460, LOC120277318, LOC120280425, LOC120282010, LOC120284128

Pathway: Development of root hair
Plant Reactome R-DRO-9639861; GO: root hair cell development (GO:0080147)

Parent pathway: Root structure development